Aliarcobacter lanthieri BNI-4083

Carbohydrate-active enzymes of this genome, by CAZy family (locus or protein name [GenBank protein]).
Taxonomy ID: 1355374
Lineage: cellular organisms; Bacteria; Pseudomonadati; Campylobacterota; Epsilonproteobacteria; Campylobacterales; Arcobacteraceae; Aliarcobacter
Glycoside Hydrolases (GH) in 6 proteins; GlycosylTransferases (GT) in 22 proteins; Polysaccharide Lyases (PL) in 1 proteins; Carbohydrate Esterases (CE) in 1 proteins; Carbohydrate-Binding Modules (CBM) in 1 proteins

GH3
  ACNSOR_04990 [XPJ62907.1]
GH17
  ACNSOR_06980 [XPJ61039.1]
GH17+GT2
  ACNSOR_04510 [XPJ62814.1]
GH23
  ACNSOR_06170 [XPJ60879.1]
GH23+CBM50
  ACNSOR_07380 [XPJ61119.1]
GH102
  ACNSOR_10745 [XPJ61750.1]
GT2
  ACNSOR_08840 [XPJ61398.1]
  ACNSOR_10885 [XPJ61778.1]
  ACNSOR_08835 [XPJ61397.1]
  ACNSOR_04270 [XPJ62767.1]
  ACNSOR_08850 [XPJ61400.1]
  ACNSOR_08815 [XPJ61393.1]
  ACNSOR_10855 [XPJ61772.1]
GT4
  ACNSOR_08830 [XPJ61396.1]
  ACNSOR_08765 (fragment) [XPJ61383.1]
  ACNSOR_04350 [XPJ62783.1]
GT9
  ACNSOR_08800 [XPJ61390.1]
  ACNSOR_08890 (WaaC) [XPJ63103.1]
  ACNSOR_08875 [XPJ61405.1]
  ACNSOR_08810 [XPJ61392.1]
GT19
  ACNSOR_11060 (LpxB) [XPJ61813.1]
GT28
  ACNSOR_09500 [XPJ61516.1]
GT30
  ACNSOR_09825 (WaaA) [XPJ63104.1]
GT51
  ACNSOR_09465 [XPJ61509.1]
GT119
  ACNSOR_09505 [XPJ61517.1]
  ACNSOR_06765 [XPJ60997.1]
GTnc
  ACNSOR_10915 (PseG) [XPJ61784.1]
PL12
  ACNSOR_04345 [XPJ62782.1]
CE11
  ACNSOR_10295 (LpxC) (fragment) [XPJ61664.1]